Lysine metabolism in Rhizobium giardinii bv giardinii H152
Subsystem of AGORA2 Rhizobium giardinii bv giardinii H152, a genome-scale metabolic model of Rhizobium giardinii bv giardinii H152, version 2.01. It holds 9 reactions and 10 genes.

1. 2-Aminoadipate Transaminase, Irreversible (AATAi), EC 2.6.1.39
   L-2-aminoadipate(1-) + 2-Oxoglutarate <=> 2-oxoadipate(2-) + L-glutamate  (cytosol)
   Genes: A3AY_RS0103855

2. 5-Aminopentanamide amidohydrolase (APENTAMAH), EC 3.5.1.30
   5-Aminopentanamide + Water => 5-Aminopentanoate + Ammonium  (cytosol)
   Genes: A3AY_RS0116250

3. N-acetyl-L,L-diaminopimelate deacetylase (DAPDA), EC 3.5.1.47
   Water + N6-Acetyl-LL-2,6-diaminoheptanedioate <=> LL-2,6-Diaminoheptanedioate + Acetate  (cytosol)
   Genes: A3AY_RS0131905 or A3AY_RS0121805 or A3AY_RS0113645

4. diaminopimelate epimerase (DAPE), EC 5.1.1.7
   LL-2,6-Diaminoheptanedioate <=> meso-2,6-Diaminoheptanedioate  (cytosol)
   Genes: A3AY_RS0125715

5. diaminopimelate decarboxylase (DAPDC), EC 4.1.1.20
   meso-2,6-Diaminoheptanedioate + proton => Carbon dioxide + L-lysine  (cytosol)
   Genes: A3AY_RS0121580

6. Lysine 2,3-aminomutase (EC 5.4.3.2) (LYSAM)
   L-lysine <=> (3S)-3,6-Diaminohexanoate  (cytosol)
   Genes: A3AY_RS0100100

7. L-2-Amino-6-oxopimelate conversion to 2,3,4,5-Tetrahydrodipicolinate (spontaneous) (L2A6ODs)
   L-2-Amino-6-oxopimelate => Water + proton + 2,3,4,5-Tetrahydrodipicolinate  (cytosol)

8. tetrahydrodipicolinate succinylase (THDPS), EC 2.3.1.117
   Water + Succinyl-CoA + 2,3,4,5-Tetrahydrodipicolinate => Coenzyme A + N-Succinyl-2-L-amino-6-oxoheptanedioate  (cytosol)
   Genes: A3AY_RS0101725

9. succinyl-diaminopimelate desuccinylase (SDPDS), EC 3.5.1.18
   Water + N-Succinyl-LL-2,6-diaminoheptanedioate => LL-2,6-Diaminoheptanedioate + Succinate  (cytosol)
   Genes: A3AY_RS0101690